Fatty Acid Metabolism in Maritimibacter alkaliphilus HTCC2654
Subsystem of EMBL GEMs Maritimibacter alkaliphilus HTCC2654, a genome-scale metabolic model of Maritimibacter alkaliphilus HTCC2654. It holds 4 reactions.
The model file names no subsystems; reactions are grouped by the subsystem or pathway that their identifiers have in BiGG, VMH, KEGG or MetaCyc, so a group may be only a fragment of its pathway.

1. FAO11
   ATP + 8 CoA + 6 FAD + 7 H2O + Hexadecenoate (n-C16:1) + 7 NAD+ => 8 Acetyl-CoA + AMP + 6 FADH2 + 7 H+ + 7 NADH + Diphosphate  (cytosol)

2. PLIPA1E160, EC 3.1.1.32
   H2O + Phosphatidylethanolamine (dihexadecanoyl, n-C16:0) => 2-Acyl-sn-glycero-3-phosphoethanolamine (n-C16:0) + H+ + Hexadecanoate (n-C16:0)  (cytosol)

3. PLIPA1E180, EC 3.1.1.32
   H2O + Phosphatidylethanolamine (dioctadecanoyl, n-C18:0) => 2-Acyl-sn-glycero-3-phosphoethanolamine (n-C18:0) + H+ + Octadecanoate (n-C18:0)  (cytosol)

4. FAS200
   3 H+ + Malonyl-CoA + 2 NADPH + Octadecanoate (n-C18:0) => CO2 + CoA + H2O + 2 NADP+ + Arachidic acid  (cytosol)